# Valine, leucine and isoleucine degradation - Gracilinanus agilis (agile gracile opossum)
KEGG pathway gas00280
Organism: Gracilinanus agilis (agile gracile opossum) (Eukaryotes > Animals > Mammals > Didelphimorphia)
Projected from a reference pathway through KEGG orthologs, so not all of it need apply to this organism.
Class: Metabolism > Amino acid metabolism

Leucine degradation, leucine => acetoacetate + acetyl-CoA (module M00036, complete in this genome):
1) L-Leucine <=> 4-Methyl-2-oxopentanoate. L-Leucine + 2-Oxoglutarate <=> 4-Methyl-2-oxopentanoate + L-Glutamate (R01090, EC 2.6.1.42). Catalysed by branched-chain amino acid aminotransferase: BCAT1 (123249431), BCAT2 (123256031).
2) 4-Methyl-2-oxopentanoate + Enzyme N6-(lipoyl)lysine => [Dihydrolipoyllysine-residue (2-methylpropanoyl)transferase] S-(3-methylbutanoyl)dihydrolipoyllysine. 4-Methyl-2-oxopentanoate + Thiamin diphosphate <=> 3-Methyl-1-hydroxybutyl-ThPP + CO2 (R07601, EC 1.2.4.4). Catalysed by 2-oxoisovalerate dehydrogenase E1 component subunit alpha: BCKDHA (123240874); 2-oxoisovalerate dehydrogenase E1 component subunit beta: BCKDHB (123247364). Then: 3-Methyl-1-hydroxybutyl-ThPP + Enzyme N6-(lipoyl)lysine <=> [Dihydrolipoyllysine-residue (2-methylpropanoyl)transferase] S-(3-methylbutanoyl)dihydrolipoyllysine + Thiamin diphosphate (R07602, EC 1.2.4.4). Catalysed by 2-oxoisovalerate dehydrogenase E1 component subunit alpha: BCKDHA; 2-oxoisovalerate dehydrogenase E1 component subunit beta: BCKDHB.
3) [Dihydrolipoyllysine-residue (2-methylpropanoyl)transferase] S-(3-methylbutanoyl)dihydrolipoyllysine => 3-Methylbutanoyl-CoA + Enzyme N6-(dihydrolipoyl)lysine. 3-Methylbutanoyl-CoA + Enzyme N6-(dihydrolipoyl)lysine <=> CoA + [Dihydrolipoyllysine-residue (2-methylpropanoyl)transferase] S-(3-methylbutanoyl)dihydrolipoyllysine (R04097, EC 2.3.1.168). Catalysed by 2-oxoisovalerate dehydrogenase E2 component (dihydrolipoyl transacylase): DBT (123243957).
4) Enzyme N6-(dihydrolipoyl)lysine => Enzyme N6-(lipoyl)lysine. Enzyme N6-(dihydrolipoyl)lysine + NAD+ <=> Enzyme N6-(lipoyl)lysine + NADH + H+ (R07618, EC 1.8.1.4). Catalysed by dihydrolipoyl dehydrogenase: DLD (123249487).
5) From the product of step 3: 3-Methylbutanoyl-CoA => 3-Methylcrotonyl-CoA. 3-Methylbutanoyl-CoA + FAD <=> 3-Methylcrotonyl-CoA + FADH2 (R04095, EC 1.3.8.4, 1.3.8.7). Catalysed by acyl-CoA dehydrogenase: ACADM (123243796); isovaleryl-CoA dehydrogenase: IVD (123237914).
6) 3-Methylcrotonyl-CoA => 3-Methylglutaconyl-CoA. ATP + 3-Methylcrotonyl-CoA + HCO3- <=> ADP + Orthophosphate + 3-Methylglutaconyl-CoA (R04138, EC 6.4.1.4). Catalysed by 3-methylcrotonyl-CoA carboxylase alpha subunit: MCCC1 (123242842); 3-methylcrotonyl-CoA carboxylase beta subunit: MCCC2 (123236604), 123245754.
7) 3-Methylglutaconyl-CoA <=> (S)-3-Hydroxy-3-methylglutaryl-CoA. (S)-3-Hydroxy-3-methylglutaryl-CoA <=> 3-Methylglutaconyl-CoA + H2O (R02085, EC 4.2.1.18). Catalysed by methylglutaconyl-CoA hydratase: AUH (123236084).
8) (S)-3-Hydroxy-3-methylglutaryl-CoA => Acetoacetate. (S)-3-Hydroxy-3-methylglutaryl-CoA <=> Acetyl-CoA + Acetoacetate (R01360, EC 4.1.3.4). Catalysed by hydroxymethylglutaryl-CoA lyase: HMGCL (123240366), HMGCLL1 (123244886).

Propanoyl-CoA metabolism, propanoyl-CoA => succinyl-CoA (module M00741, complete in this genome):
1) Propanoyl-CoA => (S)-Methylmalonyl-CoA. ATP + Propanoyl-CoA + HCO3- <=> ADP + Orthophosphate + (S)-Methylmalonyl-CoA (R01859, EC 6.4.1.3). Catalysed by propionyl-CoA carboxylase alpha subunit: PCCA (123241805); propionyl-CoA carboxylase beta subunit: PCCB (123242325).
2) (S)-Methylmalonyl-CoA <=> (R)-Methylmalonyl-CoA. (R)-Methylmalonyl-CoA <=> (S)-Methylmalonyl-CoA (R02765, EC 5.1.99.1). Catalysed by methylmalonyl-CoA/ethylmalonyl-CoA epimerase: MCEE (123236166).
3) (R)-Methylmalonyl-CoA <=> Succinyl-CoA (R00833, EC 5.4.99.2). Catalysed by methylmalonyl-CoA mutase: MMUT (123246989).

Further reactions:
* 3-Methyl-2-oxobutanoic acid + Thiamin diphosphate => 2-Methyl-1-hydroxypropyl-ThPP. 3-Methyl-2-oxobutanoic acid + Thiamin diphosphate <=> 2-Methyl-1-hydroxypropyl-ThPP + CO2 (R07599, EC 1.2.4.4). Catalysed by 2-oxoisovalerate dehydrogenase E1 component subunit alpha: BCKDHA; 2-oxoisovalerate dehydrogenase E1 component subunit beta: BCKDHB.
* 2-Methyl-1-hydroxypropyl-ThPP + Enzyme N6-(lipoyl)lysine <=> [Dihydrolipoyllysine-residue (2-methylpropanoyl)transferase] S-(2-methylpropanoyl)dihydrolipoyllysine + Thiamin diphosphate (R07600, EC 1.2.4.4). Catalysed by 2-oxoisovalerate dehydrogenase E1 component subunit alpha: BCKDHA; 2-oxoisovalerate dehydrogenase E1 component subunit beta: BCKDHB.
* (S)-3-Methyl-2-oxopentanoic acid + Thiamin diphosphate => 2-Methyl-1-hydroxybutyl-ThPP. (S)-3-Methyl-2-oxopentanoic acid + Thiamin diphosphate <=> 2-Methyl-1-hydroxybutyl-ThPP + CO2 (R07603, EC 1.2.4.4). Catalysed by 2-oxoisovalerate dehydrogenase E1 component subunit alpha: BCKDHA; 2-oxoisovalerate dehydrogenase E1 component subunit beta: BCKDHB.
* Enzyme N6-(lipoyl)lysine + 2-Methyl-1-hydroxybutyl-ThPP => [Dihydrolipoyllysine-residue (2-methylpropanoyl)transferase] S-(2-methylbutanoyl)dihydrolipoyllysine + Thiamin diphosphate. 2-Methyl-1-hydroxybutyl-ThPP + Enzyme N6-(lipoyl)lysine <=> [Dihydrolipoyllysine-residue (2-methylpropanoyl)transferase] S-(2-methylbutanoyl)dihydrolipoyllysine + Thiamin diphosphate (R07604, EC 1.2.4.4). Catalysed by 2-oxoisovalerate dehydrogenase E1 component subunit alpha: BCKDHA; 2-oxoisovalerate dehydrogenase E1 component subunit beta: BCKDHB.
* [Dihydrolipoyllysine-residue (2-methylpropanoyl)transferase] S-(2-methylbutanoyl)dihydrolipoyllysine => (S)-2-Methylbutanoyl-CoA + Enzyme N6-(dihydrolipoyl)lysine. (S)-2-Methylbutanoyl-CoA + Enzyme N6-(dihydrolipoyl)lysine <=> CoA + [Dihydrolipoyllysine-residue (2-methylpropanoyl)transferase] S-(2-methylbutanoyl)dihydrolipoyllysine (R03174, EC 2.3.1.168). Catalysed by 2-oxoisovalerate dehydrogenase E2 component (dihydrolipoyl transacylase): DBT.
* (S)-2-Methylbutanoyl-CoA => 2-Methylbut-2-enoyl-CoA. (S)-2-Methylbutanoyl-CoA + Acceptor <=> 2-Methylbut-2-enoyl-CoA + Reduced acceptor (R03172, EC 1.3.8.1, 1.3.8.5, 1.3.8.7). Catalysed by butyryl-CoA dehydrogenase: ACADS (123245179); acyl-CoA dehydrogenase: ACADM; short-chain 2-methylacyl-CoA dehydrogenase: ACADSB (123238205).
* 2-Methylbut-2-enoyl-CoA => (2S,3S)-3-Hydroxy-2-methylbutanoyl-CoA. (2S,3S)-3-Hydroxy-2-methylbutanoyl-CoA <=> 2-Methylbut-2-enoyl-CoA + H2O (R04204, EC 4.2.1.17). Catalysed by enoyl-CoA hydratase: 123231371, ECHS1 (123236474); enoyl-CoA hydratase / 3-hydroxyacyl-CoA dehydrogenase / 3,2-trans-enoyl-CoA isomerase: EHHADH (123244682); enoyl-CoA hydratase / long-chain 3-hydroxyacyl-CoA dehydrogenase: HADHA (123237091).
* (2S,3S)-3-Hydroxy-2-methylbutanoyl-CoA <=> 2-Methylacetoacetyl-CoA. (2S,3S)-3-Hydroxy-2-methylbutanoyl-CoA + NAD+ <=> 2-Methylacetoacetyl-CoA + NADH + H+ (R04203, EC 1.1.1.178, 1.1.1.35). Catalysed by 3-hydroxyacyl-CoA dehydrogenase: HADH (123252249); enoyl-CoA hydratase / 3-hydroxyacyl-CoA dehydrogenase / 3,2-trans-enoyl-CoA isomerase: EHHADH; 3-hydroxyacyl-CoA dehydrogenase / 3-hydroxy-2-methylbutyryl-CoA dehydrogenase: HSD17B10 (123253957).
* 2-Methylacetoacetyl-CoA => Propanoyl-CoA + Acetyl-CoA. Propanoyl-CoA + Acetyl-CoA <=> CoA + 2-Methylacetoacetyl-CoA (R00927, EC 2.3.1.16). Catalysed by acetyl-CoA acyltransferase 2: ACAA2 (123252209); acetyl-CoA acyltransferase: HADHB (123237090); acetyl-CoA acyltransferase 1: ACAA1 (123243606).
* Acetyl-CoA <=> Acetoacetyl-CoA. 2 Acetyl-CoA <=> CoA + Acetoacetyl-CoA (R00238, EC 2.3.1.16, 2.3.1.9). Catalysed by acetyl-CoA C-acetyltransferase: ACAT1 (123241473), ACAT2 (123243738); acetyl-CoA acyltransferase 2: ACAA2; acetyl-CoA acyltransferase: HADHB; acetyl-CoA acyltransferase 1: ACAA1.
* Acetyl-CoA + Acetoacetyl-CoA => (S)-3-Hydroxy-3-methylglutaryl-CoA. (S)-3-Hydroxy-3-methylglutaryl-CoA + CoA <=> Acetyl-CoA + H2O + Acetoacetyl-CoA (R01978, EC 2.3.3.10). Catalysed by hydroxymethylglutaryl-CoA synthase: HMGCS1 (123231493), HMGCS2 (123244194).
* [Dihydrolipoyllysine-residue (2-methylpropanoyl)transferase] S-(2-methylpropanoyl)dihydrolipoyllysine => 2-Methylpropanoyl-CoA + Enzyme N6-(dihydrolipoyl)lysine. 2-Methylpropanoyl-CoA + Enzyme N6-(dihydrolipoyl)lysine <=> CoA + [Dihydrolipoyllysine-residue (2-methylpropanoyl)transferase] S-(2-methylpropanoyl)dihydrolipoyllysine (R02662, EC 2.3.1.168). Catalysed by 2-oxoisovalerate dehydrogenase E2 component (dihydrolipoyl transacylase): DBT.
* 2-Methylpropanoyl-CoA => 2-Methylprop-2-enoyl-CoA. 2-Methylpropanoyl-CoA + Acceptor <=> 2-Methylprop-2-enoyl-CoA + Reduced acceptor (R02661, EC 1.3.8.1, 1.3.8.5, 1.3.8.7, 1.3.99.-). Catalysed by butyryl-CoA dehydrogenase: ACADS; acyl-CoA dehydrogenase: ACADM; short-chain 2-methylacyl-CoA dehydrogenase: ACADSB; isobutyryl-CoA dehydrogenase: ACAD8 (123240620).
* 2-Methylprop-2-enoyl-CoA => (S)-3-Hydroxyisobutyryl-CoA. 2-Methylprop-2-enoyl-CoA + H2O <=> (S)-3-Hydroxyisobutyryl-CoA (R04224, EC 4.2.1.17). Catalysed by enoyl-CoA hydratase: 123231371, ECHS1; enoyl-CoA hydratase / 3-hydroxyacyl-CoA dehydrogenase / 3,2-trans-enoyl-CoA isomerase: EHHADH; enoyl-CoA hydratase / long-chain 3-hydroxyacyl-CoA dehydrogenase: HADHA.
* (S)-3-Hydroxyisobutyryl-CoA => (S)-3-Hydroxyisobutyrate. (S)-3-Hydroxyisobutyryl-CoA + H2O <=> CoA + (S)-3-Hydroxyisobutyrate (R05064, EC 3.1.2.4). Catalysed by 3-hydroxyisobutyryl-CoA hydrolase: HIBCH (123242158).
* (S)-3-Hydroxyisobutyrate <=> (S)-Methylmalonate semialdehyde. (S)-3-Hydroxyisobutyrate + NAD+ <=> (S)-Methylmalonate semialdehyde + NADH + H+ (R05066, EC 1.1.1.31). Catalysed by 3-hydroxyisobutyrate dehydrogenase: HIBADH (123249732).
* (S)-Methylmalonate semialdehyde => Methylmalonate. (S)-Methylmalonate semialdehyde + NAD+ + H2O <=> Methylmalonate + NADH + H+ (R03869, EC 1.2.1.3). Catalysed by aldehyde dehydrogenase (NAD+): ALDH1B1 (123231267), ALDH16A1 (123240712), ALDH3A2 (123244491), ALDH2 (123244921); aldehyde dehydrogenase family 9 member A1: ALDH9A1 (123245877); aldehyde dehydrogenase family 7 member A1: ALDH7A1 (123236124).
* Methylmalonate => (R)-Methylmalonyl-CoA. Methylmalonate + CoA + ATP <=> (R)-Methylmalonyl-CoA + AMP + Diphosphate (R03383, EC 6.2.1.-). Catalysed by malonyl-CoA/methylmalonyl-CoA synthetase: ACSF3 (123236764).
* (S)-Methylmalonate semialdehyde => Methylmalonate. Methylmalonate + Hydrogen peroxide <=> (S)-Methylmalonate semialdehyde + Oxygen + H2O (R03871, EC 1.2.3.1). Catalysed by aldehyde oxidase: 123241402, 123241403, 123241891, 123242136.
* 3-Methylcrotonyl-CoA <=> 3-Hydroxyisovaleryl-CoA. 3-Hydroxyisovaleryl-CoA <=> 3-Methylcrotonyl-CoA + H2O (R04137, EC 4.2.1.17). Catalysed by enoyl-CoA hydratase: 123231371, ECHS1; enoyl-CoA hydratase / 3-hydroxyacyl-CoA dehydrogenase / 3,2-trans-enoyl-CoA isomerase: EHHADH; enoyl-CoA hydratase / long-chain 3-hydroxyacyl-CoA dehydrogenase: HADHA.
* Acetoacetate <=> Acetoacetyl-CoA. Succinyl-CoA + Acetoacetate <=> Succinate + Acetoacetyl-CoA (R00410, EC 2.8.3.5). Catalysed by 3-oxoacid CoA-transferase: OXCT1 (123251977).
* Acetoacetate => Acetoacetyl-CoA. ATP + Acetoacetate + CoA <=> AMP + Diphosphate + Acetoacetyl-CoA (R01357, EC 6.2.1.16). Catalysed by acetoacetyl-CoA synthetase: AACS (123232321).
* L-Valine <=> 3-Methyl-2-oxobutanoic acid. L-Valine + 2-Oxoglutarate <=> 3-Methyl-2-oxobutanoic acid + L-Glutamate (R01214, EC 2.6.1.42). Catalysed by branched-chain amino acid aminotransferase: BCAT1, BCAT2.
* (R)-3-Amino-2-methylpropanoate <=> 2-Methyl-3-oxopropanoate. (R)-3-Amino-2-methylpropanoate + Pyruvate <=> 2-Methyl-3-oxopropanoate + L-Alanine (R02050, EC 2.6.1.40). Catalysed by alanine-glyoxylate transaminase / (R)-3-amino-2-methylpropionate-pyruvate transaminase: AGXT2 (123237446).
* 2-Methyl-3-oxopropanoate => Propanoyl-CoA. 2-Methyl-3-oxopropanoate + CoA + NAD+ <=> Propanoyl-CoA + CO2 + NADH + H+ (R00922, EC 1.2.1.27). Catalysed by malonate-semialdehyde dehydrogenase (acetylating) / methylmalonate-semialdehyde dehydrogenase: ALDH6A1 (123237796).
* L-Isoleucine => (S)-3-Methyl-2-oxopentanoic acid. L-Isoleucine + H2O + Oxygen <=> (S)-3-Methyl-2-oxopentanoic acid + Ammonia + Hydrogen peroxide (R02197, EC 1.4.3.2). Catalysed by L-amino-acid oxidase: 123238857, 123247310.
* L-Isoleucine <=> (S)-3-Methyl-2-oxopentanoic acid. L-Isoleucine + 2-Oxoglutarate <=> (S)-3-Methyl-2-oxopentanoic acid + L-Glutamate (R02199, EC 2.6.1.42). Catalysed by branched-chain amino acid aminotransferase: BCAT1, BCAT2.
* L-3-Aminoisobutanoate <=> (S)-Methylmalonate semialdehyde. L-3-Aminoisobutanoate + 2-Oxoglutarate <=> (S)-Methylmalonate semialdehyde + L-Glutamate (R04188, EC 2.6.1.22). Catalysed by 4-aminobutyrate aminotransferase / (S)-3-amino-2-methylpropionate transaminase: ABAT (123232835).

Compounds on the reference map, across all species:
Acetyl-CoA; Thiamin diphosphate; Succinyl-CoA; Propanoyl-CoA; L-Leucine; 3-Methyl-2-oxobutanoic acid; Acetoacetate; L-Valine; 4-Methyl-2-oxopentanoate; Acetoacetyl-CoA; 2-Methyl-3-oxopropanoate; (S)-3-Hydroxy-3-methylglutaryl-CoA; L-Isoleucine; 2-Methylpropanoyl-CoA; (S)-3-Methyl-2-oxopentanoic acid; (S)-Methylmalonyl-CoA; (R)-3-Amino-2-methylpropanoate; (R)-Methylmalonyl-CoA; Methylmalonate; 3-Methylbutanoyl-CoA; 3-Methylcrotonyl-CoA; 3-Methylglutaconyl-CoA; L-3-Aminoisobutanoate; 2-Methylacetoacetyl-CoA; 2-Methylbut-2-enoyl-CoA; 2-Methylprop-2-enoyl-CoA; (2S,3S)-3-Hydroxy-2-methylbutanoyl-CoA; Branched chain fatty acid; 3-Hydroxyisovaleryl-CoA; (S)-3-Hydroxyisobutyryl-CoA; (S)-3-Hydroxyisobutyrate; (S)-Methylmalonate semialdehyde; Enzyme N6-(lipoyl)lysine; Enzyme N6-(dihydrolipoyl)lysine; 3-Methyl-1-hydroxybutyl-ThPP; [Dihydrolipoyllysine-residue (2-methylpropanoyl)transferase] S-(3-methylbutanoyl)dihydrolipoyllysine; 2-Methyl-1-hydroxypropyl-ThPP; [Dihydrolipoyllysine-residue (2-methylpropanoyl)transferase] S-(2-methylpropanoyl)dihydrolipoyllysine; 2-Methyl-1-hydroxybutyl-ThPP; [Dihydrolipoyllysine-residue (2-methylpropanoyl)transferase] S-(2-methylbutanoyl)dihydrolipoyllysine; (S)-2-Methylbutanoyl-CoA; 3-Hydroxyisovalerate

Modules complete in this genome:
* Leucine degradation, leucine => acetoacetate + acetyl-CoA (M00036)
* Propanoyl-CoA metabolism, propanoyl-CoA => succinyl-CoA (M00741)

Related pathways:
* Citrate cycle (TCA cycle); Pyrimidine metabolism; Valine, leucine and isoleucine biosynthesis; Propanoate metabolism; Terpenoid backbone biosynthesis
